Organism: Rodentibacter myodis. Proteins placed by automatic annotation (unreviewed entries).

Sub-pathway: IMP from 5-formamido-1-(5-phospho-D-ribosyl)imidazole-4-carboxamide
Step 1 of 1: IMP cyclohydrolase (EC 3.5.4.10); phosphoribosylaminoimidazolecarboxamide formyltransferase (EC 2.1.2.3). Genes: purH (BKL49_00965, A0A1V3JTS9)
  IMP + H2O = 5-formamido-1-(5-phospho-D-ribosyl)imidazole-4-carboxamide [RHEA:18445]
  (6R)-10-formyltetrahydrofolate + 5-amino-1-(5-phospho-beta-D-ribosyl)imidazole-4-carboxamide = 5-formamido-1-(5-phospho-D-ribosyl)imidazole-4-carboxamide + (6S)-5,6,7,8-tetrahydrofolate [RHEA:22192]

Sub-pathway: N(1)-(5-phospho-D-ribosyl)glycinamide from 5-phospho-alpha-D-ribose 1-diphosphate
Step 1 of 2: amidophosphoribosyltransferase (EC 2.4.2.14). Genes: purF (BKL49_06155, A0A1V3JPH9)
  5-phospho-beta-D-ribosylamine + L-glutamate + diphosphate = 5-phospho-alpha-D-ribose 1-diphosphate + L-glutamine + H2O [RHEA:14905]
Step 2 of 2: phosphoribosylamine--glycine ligase (EC 6.3.4.13). Genes: purD (BKL49_00960, A0A1V3JTP6)
  5-phospho-beta-D-ribosylamine + glycine + ATP = N(1)-(5-phospho-beta-D-ribosyl)glycinamide + ADP + phosphate + H(+) [RHEA:17453]

Sub-pathway: N(2)-formyl-N(1)-(5-phospho-D-ribosyl)glycinamide from N(1)-(5-phospho-D-ribosyl)glycinamide (10-formyl THF route)
Step 1 of 1: phosphoribosylglycinamide formyltransferase 1 (EC 2.1.2.2). Genes: purN (BKL49_10930, A0A1V3JHD7)
  N(1)-(5-phospho-beta-D-ribosyl)glycinamide + (6R)-10-formyltetrahydrofolate = N(2)-formyl-N(1)-(5-phospho-beta-D-ribosyl)glycinamide + (6S)-5,6,7,8-tetrahydrofolate + H(+) [RHEA:15053]

Sub-pathway: N(2)-formyl-N(1)-(5-phospho-D-ribosyl)glycinamide from N(1)-(5-phospho-D-ribosyl)glycinamide (formate route)
Step 1 of 1: phosphoribosylglycinamide formyltransferase 2 (EC 6.3.1.21). Genes: purT (BKL49_01490, A0A1V3JTM2)
  N(1)-(5-phospho-beta-D-ribosyl)glycinamide + formate + ATP = N(2)-formyl-N(1)-(5-phospho-beta-D-ribosyl)glycinamide + ADP + phosphate + H(+) [RHEA:24829]

Sub-pathway: 5-amino-1-(5-phospho-D-ribosyl)imidazole from N(2)-formyl-N(1)-(5-phospho-D-ribosyl)glycinamide
Step 1 of 2: phosphoribosylformylglycinamidine synthase (EC 6.3.5.3). Genes: purL (BKL49_06830, A0A1V3JQE2)
  N(2)-formyl-N(1)-(5-phospho-beta-D-ribosyl)glycinamide + L-glutamine + ATP + H2O = 2-formamido-N(1)-(5-O-phospho-beta-D-ribosyl)acetamidine + L-glutamate + ADP + phosphate + H(+) [RHEA:17129]
Step 2 of 2: phosphoribosylformylglycinamidine cyclo-ligase (EC 6.3.3.1). Genes: purM (BKL49_10935, A0A1V3JH72)
  2-formamido-N(1)-(5-O-phospho-beta-D-ribosyl)acetamidine + ATP = 5-amino-1-(5-phospho-beta-D-ribosyl)imidazole + ADP + phosphate + H(+) [RHEA:23032]

Sub-pathway: 5-amino-1-(5-phospho-D-ribosyl)imidazole-4-carboxylate from 5-amino-1-(5-phospho-D-ribosyl)imidazole (N5-CAIR route)
Step 1 of 2: 5-(carboxyamino)imidazole ribonucleotide synthase (EC 6.3.4.18). Genes: purK (BKL49_04905, A0A1V3JPY2)
  5-amino-1-(5-phospho-beta-D-ribosyl)imidazole + hydrogencarbonate + ATP = 5-carboxyamino-1-(5-phospho-D-ribosyl)imidazole + ADP + phosphate + 2 H(+) [RHEA:19317]
Step 2 of 2: 5-(carboxyamino)imidazole ribonucleotide mutase (EC 5.4.99.18). Genes: purE (BKL49_04900, A0A1V3JQE6)
  5-carboxyamino-1-(5-phospho-D-ribosyl)imidazole + H(+) = 5-amino-1-(5-phospho-D-ribosyl)imidazole-4-carboxylate [RHEA:13193]

Sub-pathway: 5-amino-1-(5-phospho-D-ribosyl)imidazole-4-carboxamide from 5-amino-1-(5-phospho-D-ribosyl)imidazole-4-carboxylate
Step 1 of 2: phosphoribosylaminoimidazolesuccinocarboxamide synthase (EC 6.3.2.6). Genes: purC (BKL49_09960, A0A1V3JKL5)
  5-amino-1-(5-phospho-D-ribosyl)imidazole-4-carboxylate + L-aspartate + ATP = (2S)-2-[5-amino-1-(5-phospho-beta-D-ribosyl)imidazole-4-carboxamido]succinate + ADP + phosphate + 2 H(+) [RHEA:22628]
Step 2 of 2: adenylosuccinate lyase (EC 4.3.2.2). Genes: BKL49_03560 (A0A1V3JSA3)
  N(6)-(1,2-dicarboxyethyl)-AMP = fumarate + AMP [RHEA:16853]
  (2S)-2-[5-amino-1-(5-phospho-beta-D-ribosyl)imidazole-4-carboxamido]succinate = 5-amino-1-(5-phospho-beta-D-ribosyl)imidazole-4-carboxamide + fumarate [RHEA:23920]

Sub-pathway: formate from 10-formyl-5,6,7,8-tetrahydrofolate
Step 1 of 1: formyltetrahydrofolate deformylase (EC 3.5.1.10). Genes: purU (BKL49_07740, A0A1V3JNE8)
  (6R)-10-formyltetrahydrofolate + H2O = (6S)-5,6,7,8-tetrahydrofolate + formate + H(+) [RHEA:19833]

Pathway: IMP biosynthesis via de novo pathway (purine metabolism) in Rodentibacter myodis.
